Organism: Saccharum spontaneum
Source: MapMan bin assignment (PLAZA 5.0)

Genes assigned to this bin (2):
- Sspon.02G0021430-1A
- Sspon.02G0021430-2C

MapMan bin: Coenzyme metabolism > iron-sulfur cluster assembly machinery > cytosolic CIA system > transfer phase > assembly factor (CIA1)
Identifier: 7.11.3.2.1
Parent bin: Coenzyme metabolism > iron-sulfur cluster assembly machinery > cytosolic CIA system > transfer phase
